Organism: Zea mays
Source: MapMan bin assignment (MapMan store resource 537)

Genes assigned to this bin (1):
- LOC100381695 (uncharacterized LOC100381695)

MapMan bin: Protein biosynthesis > aminoacyl-tRNA synthetase activities > glutamyl-tRNA-dependent amidotransferase complex > component GatB
Identifier: 17.2.8.2
Parent bin: Protein biosynthesis > aminoacyl-tRNA synthetase activities > glutamyl-tRNA-dependent amidotransferase complex
